Organism: Aestuariispira insulae. Proteins placed by automatic annotation (unreviewed entries).

Sub-pathway: FAD from FMN
Step 1 of 1: FAD synthase (EC 2.7.7.2); riboflavin kinase (EC 2.7.1.26). Genes: DFP90_10735 (A0A3D9HGA5)
  FMN + ATP + H(+) = FAD + diphosphate [RHEA:17237]
  riboflavin + ATP = FMN + ADP + H(+) [RHEA:14357]

Pathway: FAD biosynthesis (cofactor biosynthesis) in Aestuariispira insulae.
